Fructose and mannose metabolism in Citrobacter amalonaticus FDAARGOS 166
Subsystem of AGORA2 Citrobacter amalonaticus FDAARGOS 166, a genome-scale metabolic model of Citrobacter amalonaticus FDAARGOS 166, version 2.01. It holds 18 reactions and 26 genes.

1. D-Fructose 1-Phosphate D-Glyceraldehyde-3-Phosphate-Lyase, EC 4.1.2.13
   D-Fructose 1-phosphate ⇌ Dihydroxyacetone phosphate + D-Glyceraldehyde  (cytosol)
   Genes: Citrobacter_amalonaticus_FDAARGOS_166__.RAST.CDS.2931 or Citrobacter_amalonaticus_FDAARGOS_166__.RAST.CDS.2594

2. L-fuculose 1-phosphate aldolase, EC 4.1.2.17
   L-Fuculose 1-phosphate ⇌ Dihydroxyacetone phosphate + (S)-lactaldehyde  (cytosol)
   Genes: Citrobacter_amalonaticus_FDAARGOS_166__.RAST.CDS.763

3. Rhamnulose-1-phosphate aldolase, EC 4.1.2.19
   L-Rhamnulose 1-phosphate ⇌ Dihydroxyacetone phosphate + (S)-lactaldehyde  (cytosol)
   Genes: Citrobacter_amalonaticus_FDAARGOS_166__.RAST.CDS.1543

4. L-fucose isomerase, EC 5.3.1.25
   L-fucose ⇌ L-fuculose  (cytosol)
   Genes: Citrobacter_amalonaticus_FDAARGOS_166__.RAST.CDS.769

5. L-fuculokinase, EC 2.7.1.51
   ATP + L-fuculose → ADP + L-Fuculose 1-phosphate + H+  (cytosol)
   Genes: Citrobacter_amalonaticus_FDAARGOS_166__.RAST.CDS.770

6. Hexokinase (D-Mannose:ATP), EC 2.7.1.1, 2.7.1.7
   ATP + D-Mannose → ADP + H+ + D-Mannose 6-phosphate  (cytosol)

7. Mannose-6-Phosphate Isomerase, EC 5.3.1.8
   D-Mannose 6-phosphate ⇌ D-Fructose 6-phosphate  (cytosol)
   Genes: (Citrobacter_amalonaticus_FDAARGOS_166__.RAST.CDS.3949 or Citrobacter_amalonaticus_FDAARGOS_166__.RAST.CDS.4717 or Citrobacter_amalonaticus_FDAARGOS_166__.RAST.CDS.1028 or Citrobacter_amalonaticus_FDAARGOS_166__.RAST.CDS.4734) or Citrobacter_amalonaticus_FDAARGOS_166__.RAST.CDS.2656

8. mannitol-1-phosphate 5-dehydrogenase, EC 1.1.1.17
   D-Mannitol 1-phosphate + NAD+ ⇌ D-Fructose 6-phosphate + H+ + NADH  (cytosol)
   Genes: Citrobacter_amalonaticus_FDAARGOS_166__.RAST.CDS.1883

9. sorbitol-6-phosphate dehydrogenase, EC 1.1.1.140
   NAD+ + D-Sorbitol 6-phosphate ⇌ D-Fructose 6-phosphate + H+ + NADH  (cytosol)
   Genes: Citrobacter_amalonaticus_FDAARGOS_166__.RAST.CDS.664 or Citrobacter_amalonaticus_FDAARGOS_166__.RAST.CDS.1418

10. Phosphomannomutase, EC 5.4.2.8
   D-Mannose 1-phosphate ⇌ D-Mannose 6-phosphate  (cytosol)
   Genes: Citrobacter_amalonaticus_FDAARGOS_166__.RAST.CDS.4733 or Citrobacter_amalonaticus_FDAARGOS_166__.RAST.CDS.4715

11. Mannose-1-Phosphate Guanylyltransferase (GDP), EC 2.7.7.22
   GDP + H+ + D-Mannose 1-phosphate → GDP-alpha-D-mannose(2-) + phosphate  (cytosol)
   Genes: Citrobacter_amalonaticus_FDAARGOS_166__.RAST.CDS.4717 or Citrobacter_amalonaticus_FDAARGOS_166__.RAST.CDS.4734

12. GDP-D-Mannose Dehydratase, EC 4.2.1.47
   GDP-alpha-D-mannose(2-) → GDP-4-dehydro-6-deoxy-alpha-D-mannose(2-) + H2O  (cytosol)
   Genes: Citrobacter_amalonaticus_FDAARGOS_166__.RAST.CDS.4720 or Citrobacter_amalonaticus_FDAARGOS_166__.RAST.CDS.4738

13. GDP-L-Fucose Synthase, EC 1.1.1.271
   GDP-4-dehydro-6-deoxy-alpha-D-mannose(2-) + H+ + NADPH → GDP-L-fucose(2-) + NADP+  (cytosol)
   Genes: Citrobacter_amalonaticus_FDAARGOS_166__.RAST.CDS.4719 or Citrobacter_amalonaticus_FDAARGOS_166__.RAST.CDS.4737

14. L-rhamnose isomerase, EC 5.3.1.14
   L-Rhamnose ⇌ L-Rhamnulose  (cytosol)
   Genes: Citrobacter_amalonaticus_FDAARGOS_166__.RAST.CDS.1542

15. rhamnulokinase, EC 2.7.1.5
   ATP + L-Rhamnulose → ADP + H+ + L-Rhamnulose 1-phosphate  (cytosol)
   Genes: Citrobacter_amalonaticus_FDAARGOS_166__.RAST.CDS.1541

16. L-sorbose 1-phosphate reductase, EC 1.1.1.-
   NADPH + L-Sorbose 1-phosphate ⇌ NADP+ + D-Sorbitol 6-phosphate  (cytosol)
   Genes: Citrobacter_amalonaticus_FDAARGOS_166__.RAST.CDS.1423

17. xylose isomerase, EC 5.3.1.5
   D-glucose ⇌ D-Fructose  (cytosol)
   Genes: Citrobacter_amalonaticus_FDAARGOS_166__.RAST.CDS.1908

18. Hexokinase (D-Fructose:ATP), EC 2.7.1.1, 2.7.1.4
   ATP + D-Fructose → ADP + D-Fructose 6-phosphate + H+  (cytosol)
   Genes: Citrobacter_amalonaticus_FDAARGOS_166__.RAST.CDS.1525 or Citrobacter_amalonaticus_FDAARGOS_166__.RAST.CDS.3787

Genes: Citrobacter_amalonaticus_FDAARGOS_166__.RAST.CDS.2931, Citrobacter_amalonaticus_FDAARGOS_166__.RAST.CDS.2594, Citrobacter_amalonaticus_FDAARGOS_166__.RAST.CDS.769, Citrobacter_amalonaticus_FDAARGOS_166__.RAST.CDS.770, Citrobacter_amalonaticus_FDAARGOS_166__.RAST.CDS.763, Citrobacter_amalonaticus_FDAARGOS_166__.RAST.CDS.4719, Citrobacter_amalonaticus_FDAARGOS_166__.RAST.CDS.4737, Citrobacter_amalonaticus_FDAARGOS_166__.RAST.CDS.4720, Citrobacter_amalonaticus_FDAARGOS_166__.RAST.CDS.4738, Citrobacter_amalonaticus_FDAARGOS_166__.RAST.CDS.1525, Citrobacter_amalonaticus_FDAARGOS_166__.RAST.CDS.3787, Citrobacter_amalonaticus_FDAARGOS_166__.RAST.CDS.1883, Citrobacter_amalonaticus_FDAARGOS_166__.RAST.CDS.4717, Citrobacter_amalonaticus_FDAARGOS_166__.RAST.CDS.4734, Citrobacter_amalonaticus_FDAARGOS_166__.RAST.CDS.3949, Citrobacter_amalonaticus_FDAARGOS_166__.RAST.CDS.1028, Citrobacter_amalonaticus_FDAARGOS_166__.RAST.CDS.2656, Citrobacter_amalonaticus_FDAARGOS_166__.RAST.CDS.4733, Citrobacter_amalonaticus_FDAARGOS_166__.RAST.CDS.4715, Citrobacter_amalonaticus_FDAARGOS_166__.RAST.CDS.1542, Citrobacter_amalonaticus_FDAARGOS_166__.RAST.CDS.1541, Citrobacter_amalonaticus_FDAARGOS_166__.RAST.CDS.1543, Citrobacter_amalonaticus_FDAARGOS_166__.RAST.CDS.664, Citrobacter_amalonaticus_FDAARGOS_166__.RAST.CDS.1418, Citrobacter_amalonaticus_FDAARGOS_166__.RAST.CDS.1423, Citrobacter_amalonaticus_FDAARGOS_166__.RAST.CDS.1908